# DNA replication - Myxococcus sp. MxC21-1
KEGG pathway myx03030
Organism: Myxococcus sp. MxC21-1 (Prokaryotes > Bacteria > Myxococcota > Myxococcus)
Genes are placed on KEGG's reference pathway by orthology. The organism may not use every step.
Class: Genetic Information Processing > Replication and repair

A complex network of interacting proteins and enzymes is required for DNA replication. Generally, DNA replication follows a multistep enzymatic pathway. At the DNA replication fork, a DNA helicase (DnaB or MCM complex) precedes the DNA synthetic machinery and unwinds the duplex parental DNA in cooperation with the SSB or RPA. On the leading strand, replication occurs continuously in a 5 to 3 direction, whereas on the lagging strand, DNA replication occurs discontinuously by synthesis and joining of short Okazaki fragments. In prokaryotes, the leading strand replication apparatus consists of a DNA polymerase (pol III core), a sliding clamp (beta), and a clamp loader (gamma delta complex). The DNA primase (DnaG) is needed to form RNA primers. Normally, during replication of the lagging-strand DNA template, an RNA primer is removed either by an RNase H or by the 5 to 3 exonuclease activity of DNA pol I, and the DNA ligase joins the Okazaki fragments. In eukaryotes, three DNA polymerases (alpha, delta, and epsilon) have been identified. DNA primase forms a permanent complex with DNA polymerase alpha. PCNA and RFC function as a clamp and a clamp loader. FEN 1 and RNase H1 remove the RNA from the Okazaki fragments and DNA ligase I joins the DNA.

Genes:
dnaE (QEG98_32100): DNA polymerase III subunit alpha [K02337; EC 2.7.7.7]
dnaX (QEG98_10290): DNA polymerase III subunit gamma/tau [K02343; EC 2.7.7.7]
holB (QEG98_14940): DNA polymerase III subunit delta' [K02341; EC 2.7.7.7]
QEG98_14945: DNA polymerase III subunit delta [K02340; EC 2.7.7.7]
dnaN (QEG98_01395): DNA polymerase III subunit beta [K02338; EC 2.7.7.7]
dnaB (QEG98_27585): replicative DNA helicase [K02314; EC 5.6.2.3]
dnaG (QEG98_28740): DNA primase [K02316; EC 2.7.7.101]
dnaG (QEG98_42105): DNA primase [K02316; EC 2.7.7.101]
QEG98_06175: single-stranded DNA-binding protein [K03111]
QEG98_11940: ribonuclease HI [K03469; EC 3.1.26.4]
QEG98_31445: ribonuclease HI family protein [K03469; EC 3.1.26.4]
QEG98_13635: ribonuclease HII [K03470; EC 3.1.26.4]
polA (QEG98_16645): DNA polymerase I [K02335; EC 2.7.7.7]
ligA (QEG98_30955): NAD-dependent DNA ligase LigA [K01972; EC 6.5.1.2]
